Organism: Lichenicola cladoniae PAMC 26569, genome GCF_013201075.1 (Alphaproteobacteria); 7 of 8 orthologous groups of one pathway present.

- UbiE, Ubiquinone/menaquinone biosynthesis C-methylase UbiE/MenG (COG2226): HN018_RS06090 (WP_171834661.1, 259 aa), HN018_RS06345 (WP_239479254.1, 222 aa), HN018_RS06565 (WP_171834733.1, 291 aa), HN018_RS08080 (WP_172443466.1, 327 aa), HN018_RS08750 (WP_171835920.1, 375 aa), HN018_RS09085 (WP_171835869.1, 256 aa), HN018_RS09180 (WP_171834125.1, 211 aa), HN018_RS09625 (WP_239479177.1, 477 aa), HN018_RS12365 (WP_171835678.1, 193 aa), HN018_RS12945 (WP_171836293.1, 347 aa), HN018_RS13900 (WP_171836714.1, 261 aa), HN018_RS16140 (WP_171833104.1, 251 aa), HN018_RS16375 (WP_171833066.1, 291 aa), HN018_RS16385 (WP_239478754.1, 425 aa), HN018_RS17650 (WP_171835233.1, 195 aa), HN018_RS19190 (WP_171835819.1, 201 aa), HN018_RS20150 (WP_171833721.1, 452 aa)
- CypX, Cytochrome P450 (COG2124; EC 1.14.14.46): HN018_RS03625 (WP_171837746.1, 1056 aa), HN018_RS17250 (WP_204259562.1, 433 aa), HN018_RS19735 (WP_171833650.1, 406 aa)
- BioF, 7-keto-8-aminopelargonate synthetase (COG0156; EC 2.3.1.47): HN018_RS09615 (WP_171834055.1, 393 aa), HN018_RS12760 (WP_171836321.1, 460 aa), HN018_RS15050 (WP_239479318.1, 417 aa), HN018_RS18630 (WP_171835119.1, 418 aa)
- BioA, Adenosylmethionine-8-amino-7-oxononanoate aminotransferase (COG0161; EC 2.6.1.62): HN018_RS09610 (WP_171834056.1, 416 aa), HN018_RS12485 (WP_171836370.1, 441 aa)
- BioD, Dethiobiotin synthetase (COG0132; EC 6.3.3.3): HN018_RS09625 (WP_239479177.1, 477 aa)
- BioB, Biotin synthase (COG0502; EC 2.8.1.6): HN018_RS03195 (WP_171836412.1, 333 aa)
- BirA2, Biotin-protein ligase (COG0340; EC 6.3.4.15): HN018_RS11105 (WP_171835460.1, 246 aa)
Not found in this genome: BioW (COG1424)

Pathway or system: Biotin biosynthesis.
